GDP-mannose biosynthesis

Organism: Sphagnum fallax
Source: SfallaxCyc enzyme list, placed on PMN pathways by enzyme name (computationally predicted pathway/genome database)

Identifier: PWY-5659
Pathway class: GDP-sugar Biosynthesis
Linked pathways: GDP-α-D-mannose -> GDP-L-fucose biosynthesis I (from GDP-D-mannose)
Evidence in the reference record: experimental

Summary (from the reference record of this pathway):
General Information: Most of the carbon fixed by higher plants is used in the the synthesis of the cell wall. In addition, smaller amounts are also incorporated into a variety of glycosylated molecules, such as glycoproteins, proteoglycans and glycolipids. The enzymes involved in the synthesis of these molecules are known as glycosyltransferases, which utilize nucleoside 5'-diphospho-sugars (also known as or NTP-sugars, sugar nucleotides or nucleotide sugars) as donor substrates. Two of the major points of synthesis of NTP-sugars are the synthesis of UDP-D-glucose and GDP-α-D-mannose, from which most other NTP-sugars are derived. GDP-α-D-mannose is synthesized from α-D-mannose 1-phosphate and GTP by a GDP-mannose pyrophosphorylase. GDP-mannose is a precursor for a number of other GDP-sugars including GDP-L-fucose and GDP-β-L-galactose, the latter being involved in ascorbic acid (vitamin C) biosynthesis (see L-ascorbate biosynthesis I (L-galactose pathway)). Furthermore, GDP-mannose is important for the addition of mannose residues to cell wall molecules [PMID 11226227], as well as a precursor of GDP-fucose (see GDP-L-fucose biosynthesis I (from GDP-D-mannose)), which is used to add fucose residues [PMID 10373113, 11226227].

Reactions in order:
1. α-D-glucose 6-phosphate <=> β-D-fructofuranose 6-phosphate (EC 5.3.1.9; PGLUCISOM-RXN)
   enzyme: glucose-6-phosphate isomerase, encoded by Sphfalx12G044400, Sphfalx06G020500
2. β-D-fructofuranose 6-phosphate <=> D-mannopyranose 6-phosphate (EC 5.3.1.8; MANNPISOM-RXN)
   enzyme: mannose-6-phosphate isomerase, encoded by Sphfalx17G046300
3. D-mannopyranose 6-phosphate => α-D-mannose 1-phosphate (EC 5.4.2.8; PHOSMANMUT-RXN)
   enzyme: phosphomannomutase, encoded by Sphfalx16G025400, Sphfalx17G044600
4. H+ + α-D-mannose 1-phosphate + GTP => GDP-α-D-mannose + diphosphate (EC 2.7.7.13; 2.7.7.13-RXN)
   enzyme: mannose-1-phosphate guanylyltransferase, encoded by Sphfalx01G138000, Sphfalx03G063700, Sphfalx04G093200

Genes (8): Sphfalx12G044400, Sphfalx06G020500, Sphfalx17G046300, Sphfalx16G025400, Sphfalx17G044600, Sphfalx01G138000, Sphfalx03G063700, Sphfalx04G093200
